Cell cycle organisation > mitosis and meiosis > metaphase to anaphase transition > Anaphase-Promoting Complex/Cyclosome (APC/C)-dependent ubiquitination > APC/C E3 ubiquitin protein ligase complex > arc lamp subcomplex > component APC8
Amborella trichopoda, MapMan bin assignment (PLAZA 5.0)

Identifier: 13.3.3.1.1.2.4
Parent bin: Cell cycle organisation > mitosis and meiosis > metaphase to anaphase transition > Anaphase-Promoting Complex/Cyclosome (APC/C)-dependent ubiquitination > APC/C E3 ubiquitin protein ligase complex > arc lamp subcomplex

Genes assigned to this bin (1):
- ATR0057G034
